L-valine biosynthesis in Weissella minor

Class: Amino-acid biosynthesis. Proteins placed by automatic annotation (unreviewed entries).

Sub-pathway: L-valine from pyruvate
Step 4 of 4: branched-chain-amino-acid transaminase (EC 2.6.1.42). Genes: IV67_GL000107 (A0A0R2JLH8)
  L-valine + 2-oxoglutarate = 3-methyl-2-oxobutanoate + L-glutamate [RHEA:24813]
  L-isoleucine + 2-oxoglutarate = (S)-3-methyl-2-oxopentanoate + L-glutamate [RHEA:24801]
  L-leucine + 2-oxoglutarate = 4-methyl-2-oxopentanoate + L-glutamate [RHEA:18321]
